Protein neddylation in Zopfia rhizophila CBS 207.26

Class: Protein modification. Proteins placed by automatic annotation (unreviewed entries).

Other members. Genes: K469DRAFT_748618 (A0A6A6E8S2), K469DRAFT_725563 (A0A6A6EAM8)
